Protoporphyrin-IX biosynthesis in Methylogaea oryzae

Class: Porphyrin-containing compound metabolism. Proteins placed by automatic annotation (unreviewed entries).

Sub-pathway: 5-aminolevulinate from L-glutamyl-tRNA(Glu)
Step 1 of 2: glutamyl-tRNA reductase (EC 1.2.1.70). Genes: hemA (MoryE10_03620, A0A8D4VLG5)
  (S)-4-amino-5-oxopentanoate + tRNA(Glu) + NADP(+) = L-glutamyl-tRNA(Glu) + NADPH + H(+) [RHEA:12344]

Sub-pathway: coproporphyrinogen-III from 5-aminolevulinate
Step 2 of 4: hydroxymethylbilane synthase (EC 2.5.1.61). Genes: hemC (MoryE10_29690, A0A8D4VQT8)
  4 porphobilinogen + H2O = hydroxymethylbilane + 4 NH4(+) [RHEA:13185]
Step 4 of 4: uroporphyrinogen decarboxylase (EC 4.1.1.37). Genes: hemE (MoryE10_32610, A0A8D4VUT3)
  uroporphyrinogen III + 4 H(+) = coproporphyrinogen III + 4 CO2 [RHEA:19865]

Sub-pathway: protoporphyrinogen-IX from coproporphyrinogen-III (O2 route)
Step 1 of 1: coproporphyrinogen oxidase (EC 1.3.3.3). Genes: hemF (MoryE10_31550, A0A8D4VSL5)
  coproporphyrinogen III + O2 + 2 H(+) = protoporphyrinogen IX + 2 CO2 + 2 H2O [RHEA:18257]

Sub-pathway: protoporphyrin-IX from protoporphyrinogen-IX
Step 1 of 1. Genes: MoryE10_02610 (A0A8D4VNL1)
  protoporphyrinogen IX + 3 A = protoporphyrin IX + 3 AH2 [RHEA:62000]
